Pathway: Nucleotide excision repair - Shouchella lehensis
KEGG pathway ble03420
Organism: Shouchella lehensis (Prokaryotes > Bacteria > Bacilli > Shouchella)
Projected from a reference pathway through KEGG orthologs, so not all of it need apply to this organism.
Class: Genetic Information Processing > Replication and repair

[Genes]
  BleG1_4071: Transcription-repair-coupling factor [K03723; EC 5.6.2.4]
  BleG1_3028: Excinuclease ABC subunit A [K03701]
  BleG1_3029: Excinuclease ABC subunit B [K03702]
  BleG1_2658: excinuclease ABC subunit C [K03703]
  BleG1_2469: helicase IV [K03657; EC 5.6.2.4]
  BleG1_2499: ATP-dependent DNA helicase [K03657; EC 5.6.2.4]
  BleG1_1041: ATP-dependent DNA helicase [K03657; EC 5.6.2.4]
  BleG1_1141: helicase [K03657; EC 5.6.2.4]
  BleG1_2702: DNA polymerase I [K02335; EC 2.7.7.7]
  BleG1_1042: DNA ligase [K01972; EC 6.5.1.2]
